Glycine and Serine Metabolism in Novispirillum itersonii subsp itersonii ATCC 12639
Subsystem of EMBL GEMs Novispirillum itersonii subsp itersonii ATCC 12639, a genome-scale metabolic model of Novispirillum itersonii subsp itersonii ATCC 12639. It holds 9 reactions and 11 genes.
The model file names no subsystems; reactions are grouped by the subsystem or pathway that their identifiers have in BiGG, VMH, KEGG or MetaCyc, so a group may be only a fragment of its pathway.

- NADP+ + D-Serine ⇌ 2-Aminomalonate semialdehyde + H+ + NADPH in the cytosol. D-serine dehydrogenase, encoded by WP_019646904.1.
- NADP+ + L-Serine ⇌ 2-Aminomalonate semialdehyde + H+ + NADPH in the cytosol. L-serine dehydrogenase (EC 1.1.1.276), encoded by WP_019646365.1 or WP_019646904.1.
- ATP + (R)-Glycerate → D-Glycerate 2-phosphate + ADP + H+ in the cytosol. Glycerate kinase (EC 2.7.1.31), encoded by WP_019645548.1.
- 3-Phospho-D-glycerate + NAD+ → 3-Phosphohydroxypyruvate + H+ + NADH in the cytosol. Phosphoglycerate dehydrogenase (EC 1.1.1.95), encoded by WP_019643614.1 or WP_019645922.1.
- 3-Phosphohydroxypyruvate + L-Glutamate → 2-Oxoglutarate + O-Phospho-L-serine in the cytosol. Phosphoserine transaminase (EC 2.6.1.52), encoded by WP_019644269.1.
- H2O + O-Phospho-L-serine → Phosphate + L-Serine in the cytosol. Phosphoserine phosphatase (L-serine) (EC 3.1.3.3), encoded by WP_019645243.1.
- L-Serine + 5,6,7,8-Tetrahydrofolate ⇌ Glycine + H2O + 5,10-Methylenetetrahydrofolate in the cytosol. Glycine hydroxymethyltransferase, reversible (EC 2.1.2.1), encoded by WP_019643849.1.
- Acetyl-CoA + Glycine ⇌ L-2-Amino-3-oxobutanoate + CoA in the cytosol. Glycine C-acetyltransferase (EC 2.3.1.37), no gene assigned.
- L-Serine → Ammonium + Pyruvate in the cytosol. L-serine deaminase (EC 4.3.1.19), encoded by WP_019644465.1 or WP_019644778.1 or WP_019645482.1.

Genes: WP_019646904.1, WP_019643849.1, WP_019645548.1, WP_019646365.1, WP_019643614.1, WP_019645922.1, WP_019644269.1, WP_019645243.1, WP_019644465.1, WP_019644778.1, WP_019645482.1